Purine metabolism in Candidatus Kinetoplastidibacterium desouzai TCC079E
Subsystem of KBase model GCF_000340795.1, a genome-scale metabolic model of Candidatus Kinetoplastidibacterium desouzai TCC079E. It holds 30 reactions and 23 genes.
The model file names no subsystems; reactions are grouped by the subsystem or pathway that their identifiers have in BiGG, VMH, KEGG or MetaCyc, so a group may be only a fragment of its pathway.

1. guanosine-3',5'-bis(diphosphate) 3'-diphosphohydrolase (rxn00242_c0), EC 3.1.7.2
   H2O + Guanosine 3',5'-bis(diphosphate) -> PPi + GDP  (cytosol)
   Genes: CDSE_RS01505

2. ATP:AMP phosphotransferase (rxn00097_c0), EC 2.7.4.3
   ATP + AMP + H+ <-> 2 ADP  (cytosol)
   Genes: CDSE_RS01545

3. AMP phosphoribohydrolase (rxn00131_c0), EC 3.2.2.4
   H2O + AMP <-> ribose-5-phosphate + Adenine  (cytosol)
   Genes: CDSE_RS01520

4. 1-(5-Phospho-D-ribosyl)-5-amino-4-imidazolecarboxylate carboxy-lyase (rxn02938_c0), EC 4.1.1.21
   H+ + 5'-Phosphoribosyl-4-carboxy-5-aminoimidazole -> CO2 + AIR  (cytosol)
   Genes: (CDSE_RS00675 and CDSE_RS00680) or CDSE_RS00680 or CDSE_RS00675

5. 2-(Formamido)-N1-(5-phosphoribosyl)acetamidine cyclo-ligase (ADP-forming) (rxn02937_c0), EC 6.3.3.1
   ATP + 5'-Phosphoribosylformylglycinamidine <-> ADP + Phosphate + H+ + AIR  (cytosol)
   Genes: CDSE_RS02925

6. rxn04457 (rxn04457_c0)
   5-Hydroxy-2-oxo-4-ureido-2,5-dihydro-1H-imidazole-5-carboxylate -> CO2 + (R)-Allantoin  (cytosol)

7. 5-phosphoribosylamine:diphosphate phospho-alpha-D-ribosyltransferase (glutamate-amidating) (rxn00790_c0), EC 2.4.2.14
   H2O + L-Glutamine + PRPP -> PPi + L-Glutamate + H+ + 5-Phosphoribosylamine  (cytosol)
   Genes: CDSE_RS01690

8. 5-Phospho-D-ribosylamine:glycine ligase (ADP-forming) (rxn02895_c0), EC 6.3.4.13
   ATP + Glycine + 5-Phosphoribosylamine -> ADP + Phosphate + H+ + GAR  (cytosol)
   Genes: CDSE_RS01115

9. 10-Formyltetrahydrofolate:5'-phosphoribosylglycinamide formyltransferase (rxn03004_c0), EC 2.1.2.2
   10-Formyltetrahydrofolate + GAR <-> H+ + Tetrahydrofolate + N-Formyl-GAR  (cytosol)
   Genes: CDSE_RS01275

10. 10-Formyltetrahydrofolate:5'-phosphoribosyl-5-amino-4-imidazolecarboxamide formyltransferase (rxn03137_c0), EC 2.1.2.3
   10-Formyltetrahydrofolate + AICAR <-> Tetrahydrofolate + FAICAR  (cytosol)
   Genes: CDSE_RS02840

11. IMP 1,2-hydrolase (decyclizing) (rxn00832_c0), EC 2.1.2.3, 3.5.4.10
   H2O + IMP <-> FAICAR  (cytosol)
   Genes: CDSE_RS02840

12. 5'-Phosphoribosylformylglycinamide:L-glutamine amido-ligase (ADP-forming) (rxn03084_c0), EC 6.3.5.3
   H2O + ATP + L-Glutamine + N-Formyl-GAR -> ADP + Phosphate + L-Glutamate + H+ + 5'-Phosphoribosylformylglycinamidine  (cytosol)
   Genes: CDSE_RS01665

13. ATP:GDP phosphotransferase (rxn00237_c0), EC 2.7.4.6
   ATP + GDP <-> ADP + GTP  (cytosol)
   Genes: CDSE_RS02090

14. IMP:L-aspartate ligase (GDP-forming) (rxn00838_c0), EC 6.3.4.4
   GTP + L-Aspartate + IMP -> Phosphate + GDP + 2 H+ + Adenylosuccinate  (cytosol)
   Genes: CDSE_RS02035

15. N6-(1,2-dicarboxyethyl)AMP AMP-lyase (fumarate-forming) (rxn00800_c0), EC 4.3.2.2
   Adenylosuccinate <-> AMP + Fumarate  (cytosol)
   Genes: CDSE_RS01925

16. 1-(5'-Phosphoribosyl)-5-amino-4-(N-succinocarboxamide)-imidazole AMP-lyase (rxn03136_c0), EC 4.3.2.2
   SAICAR <-> H+ + Fumarate + AICAR  (cytosol)
   Genes: CDSE_RS01925

17. P1,P4-bis(5'-adenosyl)-tetraphosphate nucleotidebisphosphohydrolase (rxn00095_c0), EC 3.6.1.41
   H2O + AppppA -> 2 ADP  (cytosol)
   Genes: CDSE_RS03275

18. ATP:(d)GMP phosphotransferase (rxn01509_c0), EC 2.7.4.12, 2.7.4.8
   ATP + H+ + dGMP <-> ADP + dGDP  (cytosol)
   Genes: CDSE_RS01515

19. ATP:dGDP phosphotransferase (rxn01353_c0), EC 2.7.4.6
   ATP + dGDP <-> ADP + dGTP  (cytosol)
   Genes: CDSE_RS02090

20. dGTP triphosphohydrolase (rxn01352_c0), EC 3.1.5.1
   H2O + dGTP <-> Deoxyguanosine + Triphosphate  (cytosol)
   Genes: CDSE_RS03655

21. 1-(5-Phosphoribosyl)-5-amino-4-carboxyimidazole:L-aspartate ligase (ADP-forming) (rxn03147_c0), EC 6.3.2.6
   ATP + L-Aspartate + 5'-Phosphoribosyl-4-carboxy-5-aminoimidazole -> ADP + Phosphate + H+ + SAICAR  (cytosol)
   Genes: CDSE_RS00670

22. ATP:IDP phosphotransferase (rxn00515_c0), EC 2.7.4.6
   ATP + IDP <-> ADP + ITP  (cytosol)
   Genes: CDSE_RS02090

23. 2'-Deoxyadenosine 5'-diphosphate:oxidized-thioredoxin 2'-oxidoreductase (rxn05231_c0), EC 1.17.4.1
   ADP + trdrd -> H2O + dADP + trdox  (cytosol)
   Genes: CDSE_RS03235 or CDSE_RS03230

24. ATP:dAMP phosphotransferase (rxn01127_c0), EC 2.7.4.11, 2.7.4.3
   ATP + H+ + dAMP <-> ADP + dADP  (cytosol)
   Genes: CDSE_RS01545

25. ATP:dADP phosphotransferase (rxn00839_c0), EC 2.7.4.6
   ATP + dADP <-> ADP + dATP  (cytosol)
   Genes: CDSE_RS02090

26. ATP:GTP 3'-diphosphotransferase (rxn00303_c0), EC 2.7.6.5
   ATP + GTP <-> AMP + 2 H+ + Guanosine 5'-triphosphate,3'-diphosphate  (cytosol)
   Genes: CDSE_RS02485 or CDSE_RS01505

27. IMP:NAD+ oxidoreductase (rxn00834_c0), EC 1.1.1.205
   H2O + NAD + IMP <-> NADH + H+ + XMP  (cytosol)
   Genes: CDSE_RS01840

28. Xanthosine-5'-phosphate:L-glutamine amido-ligase (AMP-forming) (rxn00917_c0), EC 6.3.5.2
   H2O + ATP + L-Glutamine + XMP -> PPi + AMP + L-Glutamate + 3 H+ + GMP  (cytosol)
   Genes: CDSE_RS01835

29. ATP:GMP phosphotransferase (rxn00239_c0), EC 2.7.4.8
   ATP + H+ + GMP <-> ADP + GDP  (cytosol)
   Genes: CDSE_RS01515

30. 2'-Deoxyguanosine 5'-diphosphate:oxidized-thioredoxin 2'-oxidoreductase (rxn05233_c0), EC 1.17.4.1
   GDP + trdrd -> H2O + dGDP + trdox  (cytosol)
   Genes: CDSE_RS03235 or CDSE_RS03230